# Monobactam biosynthesis - Tolypothrix sp. PCC 7910
KEGG pathway toq00261
Organism: Tolypothrix sp. PCC 7910 (Prokaryotes > Bacteria > Cyanobacteriota > Tolypothrix)
Derived from the reference map by orthology, which does not show that the pathway is active here.
Class: Metabolism > Biosynthesis of other secondary metabolites

Monobactams are beta-lactam antibiotics containing a monocyclic beta-lactam nucleus, which is structurally different from penicillin and cephalosporin core structures with another fused ring. This diagram shows biosynthesis of nocardicin A, a naturally occurring monobactam, via the pentapeptide formed by condensation of L-4-hydroxyphenylglycine (L-pHPG), L-arginine and L-serine. Other naturally occurring monobactams are also shown but the biosynthetic pathway is not yet fully characterized. Sulfazecin and other 3-aminomonobactamic acid derivatives are derived from serine or threonine, and tabtoxinine-beta-lactam is a phytotoxin. Aztreonam, a synthetic monobactam originally isolated as SQ 26,180 from Chromobacterium violaceum, is the first clinically used monobactam.

## Reactions
- L-4-Hydroxyphenylglycine + L-Arginine + L-Serine => Nocardicin G. 5 ATP + 3 L-4-Hydroxyphenylglycine + L-Arginine + L-Serine + H2O <=> 5 AMP + 5 Diphosphate + Nocardicin G + L-4-Hydroxyphenylglycyl-L-arginine (R10880). Catalysed by MbtH protein: HCG51_30205.
- L-Aspartate => 4-Phospho-L-aspartate. ATP + L-Aspartate <=> ADP + 4-Phospho-L-aspartate (R00480, EC 2.7.2.4). Catalysed by aspartate kinase: HCG51_31690.
- Sulfate => Adenylyl sulfate. ATP + Sulfate <=> Diphosphate + Adenylyl sulfate (R00529, EC 2.7.7.4). Catalysed by sulfate adenylyltransferase: sat (HCG51_25400).
- Pyruvate + L-Aspartate 4-semialdehyde => (2S,4S)-4-Hydroxy-2,3,4,5-tetrahydrodipicolinate. L-Aspartate 4-semialdehyde + Pyruvate <=> (2S,4S)-4-Hydroxy-2,3,4,5-tetrahydrodipicolinate + H2O (R10147, EC 4.3.3.7). Catalysed by 4-hydroxy-tetrahydrodipicolinate synthase: dapA (HCG51_09110), HCG51_27605.
- (2S,4S)-4-Hydroxy-2,3,4,5-tetrahydrodipicolinate => 2,3,4,5-Tetrahydrodipicolinate. 2,3,4,5-Tetrahydrodipicolinate + NAD+ + H2O <=> (2S,4S)-4-Hydroxy-2,3,4,5-tetrahydrodipicolinate + NADH + H+ (R04198, EC 1.17.1.8). Catalysed by 4-hydroxy-tetrahydrodipicolinate reductase: HCG51_18215.
- (2S,4S)-4-Hydroxy-2,3,4,5-tetrahydrodipicolinate => 2,3,4,5-Tetrahydrodipicolinate. 2,3,4,5-Tetrahydrodipicolinate + NADP+ + H2O <=> (2S,4S)-4-Hydroxy-2,3,4,5-tetrahydrodipicolinate + NADPH + H+ (R04199, EC 1.17.1.8). Catalysed by 4-hydroxy-tetrahydrodipicolinate reductase: HCG51_18215.
- (S)-4-Hydroxymandelate => 4-Hydroxyphenylglyoxylate. (S)-4-Hydroxymandelate + Oxygen <=> 4-Hydroxyphenylglyoxylate + Hydrogen peroxide (R06633, EC 1.1.3.46). Catalysed by 4-hydroxymandelate oxidase: HCG51_14550.

## Other genes on the map
- HCG51_09105: aspartate-semialdehyde dehydrogenase [K00133; EC 1.2.1.11]
